Penicillin and cephalosporin biosynthesis - Streptomyces qinzhouensis
KEGG pathway sqz00311
Organism: Streptomyces qinzhouensis (Prokaryotes > Bacteria > Actinomycetota > Streptomyces)
The steps and any description are KEGG's general ones. This genome's genes are matched to them by orthology.
Class: Metabolism > Biosynthesis of other secondary metabolites

Reactions
* Cephalosporin C => (7R)-7-(5-Carboxy-5-oxopentanoyl)aminocephalosporinate. Cephalosporin C + H2O + Oxygen <=> (7R)-7-(5-Carboxy-5-oxopentanoyl)aminocephalosporinate + Ammonia + Hydrogen peroxide (R07400, EC 1.4.3.3). Catalysed by D-amino-acid oxidase: FQU76_09845.
* Penicillin => 6-Aminopenicillanate. Penicillin + H2O <=> Carboxylate + 6-Aminopenicillanate (R02170, EC 3.5.1.11). Catalysed by penicillin G amidase: FQU76_00560, FQU76_00815, FQU76_12725.
* Penicillin => Penicilloic acid. Penicillin + H2O <=> Penicilloic acid (R06363, EC 3.5.2.6). Catalysed by beta-lactamase class A: FQU76_19005, bla (FQU76_19015), FQU76_32375.

Other genes on the map
* FQU76_08195: peptidase C45 [K19200]
